EMBL GEMs Bacillus alkalinitrilicus DSM 22532: Nucleotide Metabolism
Organism: Bacillus alkalinitrilicus DSM 22532
4 reactions and 4 genes.
The model file names no subsystems; reactions are grouped by the subsystem or pathway that their identifiers have in BiGG, VMH, KEGG or MetaCyc, so a group may be only a fragment of its pathway.

reaction | equation | compartment | EC | gene rule | PMID
ADK2: Adenylate kinase (Inorganic triphosphate) | AMP + Inorganic triphosphate <-> ADP + Diphosphate | cytosol | 2.7.4.3 | WP_075388574.1 | -
CMPDAi: CMP deaminase | CMP + H+ + H2O -> Ammonium + UMP | cytosol | 3.5.4.12 | WP_075386832.1 | -
CTPS1: CTP synthase  NH3 | ATP + Ammonium + UTP -> ADP + CTP + 2 H+ + Phosphate | cytosol | 6.3.4.2 | WP_078429685.1 | -
MCSNAH: 5-Methylcytosine aminohydrolase | H+ + H2O + 5-Methylcytosine <-> Ammonium + Thymine | cytosol | 3.5.4.1 | WP_078429519.1 | -

Genes: WP_075388574.1, WP_075386832.1, WP_078429685.1, WP_078429519.1